Lipid metabolism > fatty acid biosynthesis > acetyl-CoA generation > plastidial pyruvate dehydrogenase complex > dihydrolipoamide acetyltransferase component E2
Miscanthus sinensis, MapMan bin assignment (PLAZA 5.0)

Identifier: 5.1.2.2.2
Parent bin: Lipid metabolism > fatty acid biosynthesis > acetyl-CoA generation > plastidial pyruvate dehydrogenase complex

Genes assigned to this bin (6):
Misin15G058400, Misin07G305800, Misin13G111100, Misin14G056400, Misin03G169600, Misin04G181700
